Organism: Pontibacillus marinus BH030004 = DSM 16465. Proteins placed by automatic annotation (unreviewed entries).

Member: 3-hydroxyacyl-CoA dehydrogenase (EC 1.1.1.35). Genes: N783_03960 (A0A0A5GF62)
  a (3S)-3-hydroxyacyl-CoA + NAD(+) = a 3-oxoacyl-CoA + NADH + H(+) [RHEA:22432]

Pathway: fatty acid beta-oxidation (lipid metabolism) in Pontibacillus marinus BH030004 = DSM 16465.
